Organism: Tarenaya hassleriana
Source: MapMan bin assignment (PLAZA 5.0)

Genes assigned to this bin (2):
- THA.LOC104815967
- THA.LOC104801141

MapMan bin: External stimuli response > toxic compounds > arsenic > glutathione-mediated detoxification > phytochelatin synthase (PCS)
Identifier: 26.7.2.3.1
Parent bin: External stimuli response > toxic compounds > arsenic > glutathione-mediated detoxification
